Organism: Tindallia magadiensis. Proteins placed by automatic annotation (unreviewed entries).

Sub-pathway: L-methionine from S-methyl-5-thio-alpha-D-ribose 1-phosphate
Step 1 of 6: S-methyl-5-thioribose-1-phosphate isomerase (EC 5.3.1.23). Genes: mtnA (SAMN05192551_102110, A0A1I3BZ00)
  5-(methylsulfanyl)-alpha-D-ribose 1-phosphate = 5-(methylsulfanyl)-D-ribulose 1-phosphate [RHEA:19989]

Pathway: L-methionine biosynthesis via salvage pathway (amino-acid biosynthesis) in Tindallia magadiensis.
